A KEGG organism pathway
Organism: Pseudogemmatithrix spongiicola (Prokaryotes > Bacteria > Gemmatimonadota > Pseudogemmatithrix)
The steps and any description are KEGG's general ones. This genome's genes are matched to them by orthology.
Only part of this genome's gene assignments is listed here.

## Reactions
  L-Tyrosine => L-Tyrosyl-tRNA(Tyr). ATP + L-Tyrosine + tRNA(Tyr) <=> AMP + Diphosphate + L-Tyrosyl-tRNA(Tyr) (R02918, EC 6.1.1.1). Catalysed by tyrosyl-tRNA synthetase: tyrS (Strain318_000438).
  L-Alanine => L-Alanyl-tRNA. ATP + L-Alanine + tRNA(Ala) <=> AMP + Diphosphate + L-Alanyl-tRNA (R03038, EC 6.1.1.7). Catalysed by alanyl-tRNA synthetase: alaS (Strain318_001763).
  L-Arginine => L-Arginyl-tRNA(Arg). ATP + L-Arginine + tRNA(Arg) <=> AMP + Diphosphate + L-Arginyl-tRNA(Arg) (R03646, EC 6.1.1.19). Catalysed by arginyl-tRNA synthetase: argS (Strain318_001311).
  L-Asparagine => L-Asparaginyl-tRNA(Asn). ATP + L-Asparagine + tRNA(Asn) <=> AMP + Diphosphate + L-Asparaginyl-tRNA(Asn) (R03648, EC 6.1.1.22). Catalysed by asparaginyl-tRNA synthetase: asnS (Strain318_001288).
  L-Cysteine => L-Cysteinyl-tRNA(Cys). ATP + L-Cysteine + tRNA(Cys) <=> AMP + Diphosphate + L-Cysteinyl-tRNA(Cys) (R03650, EC 6.1.1.16). Catalysed by cysteinyl-tRNA synthetase: cysS (Strain318_000658).
  L-Glutamine => Glutaminyl-tRNA. ATP + L-Glutamine + tRNA(Gln) <=> AMP + Diphosphate + Glutaminyl-tRNA (R03652, EC 6.1.1.18). Catalysed by glutaminyl-tRNA synthetase: Strain318_002494.
  L-Histidine => L-Histidyl-tRNA(His). ATP + L-Histidine + tRNA(His) <=> AMP + Diphosphate + L-Histidyl-tRNA(His) (R03655, EC 6.1.1.21). Catalysed by histidyl-tRNA synthetase: hisS (Strain318_001633).
  L-Isoleucine => L-Isoleucyl-tRNA(Ile). ATP + L-Isoleucine + tRNA(Ile) <=> AMP + Diphosphate + L-Isoleucyl-tRNA(Ile) (R03656, EC 6.1.1.5). Catalysed by isoleucyl-tRNA synthetase: ileS (Strain318_001243).
  L-Leucine => L-Leucyl-tRNA. ATP + L-Leucine + tRNA(Leu) <=> AMP + Diphosphate + L-Leucyl-tRNA (R03657, EC 6.1.1.4). Catalysed by leucyl-tRNA synthetase: leuS (Strain318_000282).
  L-Lysine => L-Lysyl-tRNA. ATP + L-Lysine + tRNA(Lys) <=> AMP + Diphosphate + L-Lysyl-tRNA (R03658, EC 6.1.1.6). Catalysed by lysyl-tRNA synthetase, class II: lysS (Strain318_001414).
  L-Methionine => L-Methionyl-tRNA. ATP + L-Methionine + tRNA(Met) <=> AMP + Diphosphate + L-Methionyl-tRNA (R03659, EC 6.1.1.10). Catalysed by methionyl-tRNA synthetase: metG (Strain318_000511).
  L-Methionyl-tRNA + 10-Formyltetrahydrofolate <=> Tetrahydrofolate + N-Formylmethionyl-tRNA (R03940, EC 2.1.2.9). Catalysed by methionyl-tRNA formyltransferase: fmt (Strain318_000420).
  L-Phenylalanine => L-Phenylalanyl-tRNA(Phe). ATP + L-Phenylalanine + tRNA(Phe) <=> AMP + Diphosphate + L-Phenylalanyl-tRNA(Phe) (R03660, EC 6.1.1.20). Catalysed by phenylalanyl-tRNA synthetase alpha chain: pheS (Strain318_001698); phenylalanyl-tRNA synthetase beta chain: pheT (Strain318_001697).
  L-Proline => L-Prolyl-tRNA(Pro). ATP + L-Proline + tRNA(Pro) <=> AMP + Diphosphate + L-Prolyl-tRNA(Pro) (R03661, EC 6.1.1.15). Catalysed by prolyl-tRNA synthetase: proS (Strain318_001632).
  L-Serine => L-Seryl-tRNA(Ser). ATP + L-Serine + tRNA(Ser) <=> AMP + Diphosphate + L-Seryl-tRNA(Ser) (R03662, EC 6.1.1.11). Catalysed by seryl-tRNA synthetase: serS (Strain318_001376).
  L-Threonine => L-Threonyl-tRNA(Thr). ATP + L-Threonine + tRNA(Thr) <=> AMP + Diphosphate + L-Threonyl-tRNA(Thr) (R03663, EC 6.1.1.3). Catalysed by threonyl-tRNA synthetase: thrS (Strain318_001087).
  L-Tryptophan => L-Tryptophanyl-tRNA(Trp). ATP + L-Tryptophan + tRNA(Trp) <=> AMP + Diphosphate + L-Tryptophanyl-tRNA(Trp) (R03664, EC 6.1.1.2). Catalysed by tryptophanyl-tRNA synthetase: trpS (Strain318_000741).
  L-Aspartate => L-Aspartyl-tRNA(Asp). tRNA(Asp) + L-Aspartate + ATP <=> L-Aspartyl-tRNA(Asp) + Diphosphate + AMP (R05577, EC 6.1.1.12). Catalysed by aspartyl-tRNA synthetase: aspS (Strain318_001589).
  L-Glutamate => L-Glutamyl-tRNA(Glu). tRNA(Glu) + L-Glutamate + ATP <=> L-Glutamyl-tRNA(Glu) + Diphosphate + AMP (R05578, EC 6.1.1.17). Catalysed by glutamyl-tRNA synthetase: gltX (Strain318_001058).
  L-Serine => L-Seryl-tRNA(Sec). ATP + L-Serine + tRNA(Sec) <=> AMP + Diphosphate + L-Seryl-tRNA(Sec) (R08218, EC 6.1.1.11). Catalysed by seryl-tRNA synthetase: serS.

## Other genes on the map
  Strain318_000660: tRNA-Tyr [K14236]

This pathway is Aminoacyl-tRNA biosynthesis - Pseudogemmatithrix spongiicola.
KEGG pathway pspc00970
Class: Genetic Information Processing > Translation
